(R)-pantothenate biosynthesis in Oceanibaculum indicum P24

Class: Cofactor biosynthesis. Proteins placed by automatic annotation (unreviewed entries).

Sub-pathway: (R)-pantoate from 3-methyl-2-oxobutanoate
Step 1 of 2: 3-methyl-2-oxobutanoate hydroxymethyltransferase (EC 2.1.2.11). Genes: panB (P24_12417, K2JF88)
  (6R)-5,10-methylene-5,6,7,8-tetrahydrofolate + 3-methyl-2-oxobutanoate + H2O = 2-dehydropantoate + (6S)-5,6,7,8-tetrahydrofolate [RHEA:11824]
Step 2 of 2: 2-dehydropantoate 2-reductase (EC 1.1.1.169). Genes: P24_07574 (K2J0N8), P24_07764 (K2K128)
  (R)-pantoate + NADP(+) = 2-dehydropantoate + NADPH + H(+) [RHEA:16233]

Sub-pathway: (R)-pantothenate from (R)-pantoate and beta-alanine
Step 1 of 1: pantoate--beta-alanine ligase (AMP-forming) (EC 6.3.2.1). Genes: panC (P24_12422, K2JTR1)
  (R)-pantoate + beta-alanine + ATP = (R)-pantothenate + AMP + diphosphate + H(+) [RHEA:10912]
